Type II secretion/Type IV pili in Caldanaerobacter subterraneus sub tengcongensis MB4

Genome GCF_000007085.1 (Clostridia); 11 of 27 orthologous groups present.

- FimT, Type IV pilus assembly protein FimT or FimU (COG4970): TTE_RS06030 (WP_011025585.1, 149 aa)
- GspE, Type II secretion system/type IV pilus assembly ATPase GspE/PulE/PilB (COG2804): TTE_RS06005 (WP_011025581.1, 556 aa)
- GspF, Type II secretion system/type IV pilus membrane platform protein GspF/PulF/PilC (COG1459): TTE_RS06015 (WP_009610693.1, 403 aa)
- GspL, Type II secretion system/type IV pilus alignment protein GspL/PulL/PilM (COG4972): TTE_RS06055 (WP_009610695.1, 313 aa)
- GspM, Type II secretion system/type IV pilus alignment protein GspM/PulM/PilN (COG3166): TTE_RS06060 (WP_011025590.1, 177 aa)
- GspO, Type II secretion system/type IV prepilin peptidase GspO/PulO/PilD (COG1989): TTE_RS06025 (WP_011025584.1, 252 aa)
- GspO, Type II secretion system/type IV prepilin peptidase GspO/PulO/PilD (COG2165): TTE_RS06020 (WP_011025583.1, 108 aa), TTE_RS06035 (WP_041587318.1, 221 aa)
- PilO, Type II secretion system/type IV pilus alignment protein PilO (COG3167): TTE_RS06065 (WP_009610694.1, 241 aa)
- PilF, Type IV pilus assembly pilotin PilF, contains TPR repeats (COG3063): TTE_RS03110 (WP_011025054.1, 827 aa), TTE_RS11740 (WP_011026478.1, 437 aa)
- PilT, Type IV pilus retraction ATPase PilT/PilU (COG2805): TTE_RS06010 (WP_011025582.1, 349 aa)
- PilW, Type IV pilus minor pilin/pseudopilin PilW (COG4966): TTE_RS06040 (WP_011025587.1, 164 aa)
Not found in this genome: EpsS (COG6003), GspC (COG3031), GspD (COG1450), GspN (COG6001), GspS (COG6002), ComE (COG4796), PulJ (COG4795), FimV (COG3170), PilA (COG4969), PilE (COG4968), PilJ (COG6004), PilV (COG4967), PilX (COG4726), PilY1 (COG3419), PilX2 (COG6006), PilY2 (COG6005)
